Gene list: KEGG_DESULFOGLUCOSINOLATE_SULFOTRANSFERASE_A/B/C
Species: Populus trichocarpa
Database: PlantGSEA
Description: desulfoglucosinolate sulfotransferase A/B/C

Genes (1):
Potri.012G032700
